tRNA modification in Novacetimonas hansenii C110

Genome GCF_014843995.1 (Alphaproteobacteria); 35 of 67 orthologous groups present.

- DusA, tRNA-dihydrouridine synthase (COG0042; EC 1.3.1.91): IFJ82_RS13035 (WP_192266542.1, 356 aa)
- MiaA, tRNA A37 N6-isopentenylltransferase MiaA (COG0324; EC 2.5.1.75): IFJ82_RS01570 (WP_192265377.1, 354 aa)
- MiaB, tRNA A37 methylthiotransferase MiaB (COG0621; EC 2.8.4.3): IFJ82_RS07125 (WP_048858843.1, 464 aa), IFJ82_RS13205 (WP_003617910.1, 416 aa)
- TsaB, tRNA A37 threonylcarbamoyladenosine modification protein TsaB (COG1214): IFJ82_RS00265 (WP_192265206.1, 243 aa)
- TsaC, tRNA A37 threonylcarbamoyladenosine synthetase subunit TsaC/SUA5/YrdC (COG0009; EC 2.7.7.87): IFJ82_RS05490 (WP_192266352.1, 323 aa)
- TsaD, tRNA A37 threonylcarbamoyltransferase TsaD (COG0533; EC 2.3.1.234): IFJ82_RS12270 (WP_192264775.1, 368 aa)
- TsaE, tRNA A37 threonylcarbamoyladenosine biosynthesis protein TsaE (COG0802): IFJ82_RS03635 (WP_192265637.1, 191 aa)
- TrmB, tRNA G46 N7-methylase TrmB (COG0220; EC 2.1.1.33): IFJ82_RS00795 (WP_192265279.1, 234 aa)
- TrmD, tRNA G37 N-methylase TrmD (COG0336; EC 2.1.1.228): IFJ82_RS05830 (WP_062809090.1, 249 aa)
- MnmA, tRNA U34 2-thiouridine synthase MnmA/TrmU, contains the PP-loop ATPase domain (COG0482; EC 2.8.1.13): IFJ82_RS13515 (WP_003617832.1, 358 aa)
- MnmE, tRNA U34 5-carboxymethylaminomethyl modifying GTPase MnmE/TrmE (COG0486): IFJ82_RS00680 (WP_003616889.1, 431 aa)
- MnmG, tRNA U34 5-carboxymethylaminomethyl modifying enzyme MnmG/GidA (COG0445): IFJ82_RS00675 (WP_192265252.1, 624 aa)
- PcnB, tRNA nucleotidyltransferase/poly(A) polymerase (COG0617; EC 2.7.7.72): IFJ82_RS05335 (WP_225578792.1, 444 aa)
- QueA, S-adenosylmethionine:tRNA-ribosyltransferase-isomerase (queuine synthetase) (COG0809; EC 2.4.99.17): IFJ82_RS15340 (WP_192265125.1, 352 aa)
- QueC, 7-cyano-7-deazaguanine synthase (queuosine biosynthesis) (COG0603; EC 6.3.4.20): IFJ82_RS11555 (WP_003618445.1, 248 aa)
- QueD, 6-pyruvoyl-tetrahydropterin synthase (COG0720; EC 4.1.2.50): IFJ82_RS11560 (WP_075632079.1, 175 aa)
- QueE, 7-carboxy-7-deazaguanine synthase NrdG/QueE (COG0602; EC:4.3.99.3): IFJ82_RS11550 (WP_003618446.1, 211 aa)
- QueFC, NADPH-dependent 7-cyano-7-deazaguanine reductase QueF, C-terminal domain (COG0780; EC 1.7.1.13): IFJ82_RS03585 (WP_040512890.1, 163 aa)
- QueG, Epoxyqueuosine reductase QueG (queuosine biosynthesis) (COG1600; EC 1.17.99.6): IFJ82_RS15330 (WP_192265116.1, 366 aa)
- SpoU, tRNA G18 (ribose-2'-O)-methylase SpoU (COG0566; EC 2.1.1.34): IFJ82_RS02400 (WP_192265496.1, 294 aa)
- TadA, tRNA(Arg) A34 adenosine deaminase TadA (COG0590; EC 3.5.4.33): IFJ82_RS00605 (WP_192265244.1, 163 aa)
- RluF, tRNA(Tyr)-35 pseudouridylate synthase RluF (COG1187): IFJ82_RS00615 (WP_003616915.1, 258 aa)
- Tgt, Queuine/archaeosine tRNA-ribosyltransferase (COG0343; EC 2.4.2.29): IFJ82_RS15335 (WP_192265117.1, 386 aa)
- TilS, tRNA(Ile)-lysidine synthase TilS/MesJ or tRNA-C32 2-thiocytidine synthase TtcA (COG0037; EC 6.3.4.19;EC 2.8.1.-): IFJ82_RS03995 (WP_192265681.1, 440 aa)
- Trm4, tRNA-C34 or C48 C5-methylase Trm4/Trm9 (COG0144; EC:2.1.1.229;EC 2.1.1.-): IFJ82_RS06990 (WP_192266096.1, 431 aa), IFJ82_RS13580 (WP_192264923.1, 438 aa)
- Trm7, tRNA-C32/G34 (ribose-2'-O)-methylase Trm7 (COG0293; EC 2.1.1.205): IFJ82_RS07400 (WP_062808918.1, 255 aa)
- TrmA, tRNA/tmRNA/rRNA uracil-C5-methylase, TrmA/RlmC/RlmD family (COG2265; EC 2.1.1.35;EC 2.1.1.189;EC 2.1.1.190): IFJ82_RS06015 (WP_192265931.1, 421 aa)
- TrmJ, tRNA-C32,U32 (ribose-2'-O)-methylase TrmJ or a related methyltransferase (COG0565; EC 2.1.1.200): IFJ82_RS12775 (WP_003618018.1, 258 aa)
- Dcm, tRNA-C38 C5-methylase DNMT2/TRDMT1 (COG0270; EC 2.1.1.204): IFJ82_RS01655 (WP_035353456.1, 382 aa), IFJ82_RS14000 (WP_192264986.1, 537 aa)
- CmoM, tRNA-U34 5-carboxymethoxyuridine methylase CmoM (COG2227; EC:2.1.1.-): IFJ82_RS07805 (WP_192266222.1, 249 aa)
- TapT, tRNA-U47 aminocarboxypropyltransferase TapT (COG1187; EC:2.5.1.25): IFJ82_RS00615 (WP_003616915.1, 258 aa)
- TrmN6, tRNA1(Val) A37 N6-methylase TrmN6 (COG4123; EC 2.1.1.223): IFJ82_RS07050 (WP_075624765.1, 252 aa)
- TrmR, tRNA 5-hydroxyU34 O-methylase TrmR/YrrM (COG4122; EC 2.1.1.-): IFJ82_RS01635 (WP_192265383.1, 92 aa)
- TruA, tRNA-U38,U39,U40 pseudouridine synthase TruA (COG0101; EC 5.4.99.12): IFJ82_RS12450 (WP_225578662.1, 283 aa)
- TruB, tRNA-U55 pseudouridine synthase TruB (COG0130; EC 5.4.99.25): IFJ82_RS00355 (WP_003617028.1, 306 aa)
Not found in this genome: MiaE (COG4445), TcdA (COG1179), Bud32 (COG3642), Pcc1 (COG2892), Trm11 (COG1041), MnmC (COG4121), CCA1 (COG1746), Cgi121 (COG1617), Gcd14 (COG2519), Pus10 (COG1258), SEN2 (COG1676), SelU (COG2603), Tan1 (COG1818), Thg1 (COG4021), TiaS (COG1571), TmcA (COG1444), TmcAL (COG1323), Trl1 (COG5324), Trm5 (COG2520), TrmFO (COG1206), CmoB (COG0500), TrmK (COG2384), TrmL (COG0219), TrmO (COG1720), TrmY (COG1901), Trm1 (COG1867), Trm10 (COG2419), Trm14 (COG0116), TruD (COG0585), Tyw1 (COG0731), Tyw3 (COG1590),  (COG2117)
